Organism: Nitrococcus mobilis Nb-231. Proteins placed by automatic annotation (unreviewed entries).

Sub-pathway: L-tryptophan from chorismate
Step 1 of 5: anthranilate synthase (EC 4.1.3.27). Genes: trpE (NB231_13426, A4BSD8)
  chorismate + L-glutamine = anthranilate + pyruvate + L-glutamate + H(+) [RHEA:21732]
Step 2 of 5: anthranilate phosphoribosyltransferase (EC 2.4.2.18). Genes: trpD (NB231_13436, A4BSE0)
  N-(5-phospho-beta-D-ribosyl)anthranilate + diphosphate = 5-phospho-alpha-D-ribose 1-diphosphate + anthranilate [RHEA:11768]
Step 3 of 5: phosphoribosylanthranilate isomerase (EC 5.3.1.24). Genes: trpF (NB231_00945, A4BT00)
  N-(5-phospho-beta-D-ribosyl)anthranilate = 1-(2-carboxyphenylamino)-1-deoxy-D-ribulose 5-phosphate [RHEA:21540]
Step 4 of 5: indole-3-glycerol-phosphate synthase (EC 4.1.1.48). Genes: trpC (NB231_13441, A4BSE1)
  1-(2-carboxyphenylamino)-1-deoxy-D-ribulose 5-phosphate + H(+) = (1S,2R)-1-C-(indol-3-yl)glycerol 3-phosphate + CO2 + H2O [RHEA:23476]
Step 5 of 5: tryptophan synthase (EC 4.2.1.20). Genes: trpA (NB231_00959, A4BRV7)
  (1S,2R)-1-C-(indol-3-yl)glycerol 3-phosphate + L-serine = D-glyceraldehyde 3-phosphate + L-tryptophan + H2O [RHEA:10532]

Pathway: L-tryptophan biosynthesis (amino-acid biosynthesis) in Nitrococcus mobilis Nb-231.
